Coenzyme A biosynthesis in Corynebacterium lipophiloflavum DSM 44291

Class: Cofactor biosynthesis. Proteins placed by automatic annotation (unreviewed entries).

Sub-pathway: CoA from (R)-pantothenate
Step 1 of 5: pantothenate kinase (EC 2.7.1.33). Genes: coaA (HMPREF0298_0499, C0XPX9)
  (R)-pantothenate + ATP = (R)-4'-phosphopantothenate + ADP + H(+) [RHEA:16373]
Step 3 of 5: phosphopantothenoylcysteine decarboxylase (EC 4.1.1.36); phosphopantothenate--cysteine ligase (CTP) (EC 6.3.2.5). Genes: coaBC (HMPREF0298_1519, C0XSU9)
  N-[(R)-4-phosphopantothenoyl]-L-cysteine + H(+) = (R)-4'-phosphopantetheine + CO2 [RHEA:16793]
  (R)-4'-phosphopantothenate + L-cysteine + CTP = N-[(R)-4-phosphopantothenoyl]-L-cysteine + CMP + diphosphate + H(+) [RHEA:19397]
Step 4 of 5: pantetheine-phosphate adenylyltransferase (EC 2.7.7.3). Genes: coaD (HMPREF0298_0418, C0XPP8)
  (R)-4'-phosphopantetheine + ATP + H(+) = 3'-dephospho-CoA + diphosphate [RHEA:19801]
Step 5 of 5: dephospho-CoA kinase (EC 2.7.1.24). Genes: coaE (HMPREF0298_0434, C0XPR4)
  3'-dephospho-CoA + ATP = ADP + CoA + H(+) [RHEA:18245]
